# Multi-process regulation > G-protein-dependent signalling > G-protein coupled receptor (GPCR)

Organism: Solanum lycopersicum
Source: MapMan bin assignment (MapMan store resource 539)

Genes assigned to this bin (1):
- Solyc08g061260

Identifier: 27.9.1
Parent bin: Multi-process regulation > G-protein-dependent signalling
